Threonine and Lysine Metabolism in Helicobacter pametensis ATCC 51478
Subsystem of EMBL GEMs Helicobacter pametensis ATCC 51478, a genome-scale metabolic model of Helicobacter pametensis ATCC 51478. It holds 12 reactions and 14 genes.
The model file names no subsystems; reactions are grouped by the subsystem or pathway that their identifiers have in BiGG, VMH, KEGG or MetaCyc, so a group may be only a fragment of its pathway.

- L-Aspartate + ATP <=> 4-Phospho-L-aspartate + ADP in the cytosol. Aspartate kinase (EC 2.7.2.4), encoded by WP_027327758.1.
- L-Aspartate 4-semialdehyde + NADP+ + Phosphate <=> 4-Phospho-L-aspartate + H+ + NADPH in the cytosol. Aspartate-semialdehyde dehydrogenase (EC 1.2.1.11), encoded by WP_027327359.1.
- L-Homoserine + NADP+ <=> L-Aspartate 4-semialdehyde + H+ + NADPH in the cytosol. Homoserine dehydrogenase (NADPH) (EC 1.1.1.3), encoded by WP_027326807.1.
- L-Aspartate 4-semialdehyde + Pyruvate => 2,3-Dihydrodipicolinate + H+ + 2 H2O in the cytosol. Dihydrodipicolinate synthase, encoded by WP_027327034.1.
- 2,3-Dihydrodipicolinate + H+ + NADPH => NADP+ + 2,3,4,5-Tetrahydrodipicolinate in the cytosol. Dihydrodipicolinate reductase (NADPH) (EC 1.3.1.26), encoded by WP_027326814.1.
- H2O + Succinyl-CoA + 2,3,4,5-Tetrahydrodipicolinate => CoA + N-Succinyl-2-L-amino-6-oxoheptanedioate in the cytosol. Tetrahydrodipicolinate succinylase (EC 2.3.1.117), encoded by WP_027326624.1 or WP_027327483.1.
- 2-Oxoglutarate + N-Succinyl-LL-2,6-diaminoheptanedioate <=> L-Glutamate + N-Succinyl-2-L-amino-6-oxoheptanedioate in the cytosol. Succinyldiaminopimelate transaminase (EC 2.6.1.17), encoded by WP_027327173.1 or WP_027327647.1.
- ATP + L-Homoserine => ADP + H+ + O-Phospho-L-homoserine in the cytosol. Homoserine kinase (EC 2.7.1.39), encoded by WP_027326939.1.
- H2O + O-Phospho-L-homoserine => Phosphate + L-Threonine in the cytosol. Threonine synthase (EC 4.2.3.1), encoded by WP_084340078.1.
- H2O + N-Succinyl-LL-2,6-diaminoheptanedioate => LL-2,6-Diaminoheptanedioate + Succinate in the cytosol. Succinyl-diaminopimelate desuccinylase (EC 3.5.1.18), encoded by WP_027326631.1.
- LL-2,6-Diaminoheptanedioate <=> Meso-2,6-Diaminoheptanedioate in the cytosol. Diaminopimelate epimerase (EC 5.1.1.7), encoded by WP_034584078.1.
- Meso-2,6-Diaminoheptanedioate + H+ => CO2 + L-Lysine in the cytosol. Diaminopimelate decarboxylase (EC 4.1.1.20), encoded by WP_027327259.1.

Genes: WP_027327359.1, WP_027327758.1, WP_027327259.1, WP_034584078.1, WP_027326814.1, WP_027327034.1, WP_027326807.1, WP_027326939.1, WP_027326631.1, WP_027327173.1, WP_027327647.1, WP_027326624.1, WP_027327483.1, WP_084340078.1